Peptidoglycan biosynthesis in Methylobacterium soli

Class: Cell wall biogenesis. Proteins placed by automatic annotation (unreviewed entries).

Member: D-alanine--D-alanine ligase (EC 6.3.2.4). Genes: ddl (F6X53_23670, A0A6L3SU85)
  2 D-alanine + ATP = D-alanyl-D-alanine + ADP + phosphate + H(+) [RHEA:11224]
Member: UDP-N-acetylmuramate dehydrogenase (EC 1.3.1.98). Genes: murB (F6X53_23665, A0A6L3SS60)
  UDP-N-acetyl-alpha-D-muramate + NADP(+) = UDP-N-acetyl-3-O-(1-carboxyvinyl)-alpha-D-glucosamine + NADPH + H(+) [RHEA:12248]
Member: glutamate racemase (EC 5.1.1.3). Genes: murI (F6X53_15610, A0A6L3SWK9)
  L-glutamate = D-glutamate [RHEA:12813]
Member: UDP-N-acetylmuramoyl-L-alanine--D-glutamate ligase (EC 6.3.2.9). Genes: murD (F6X53_23645, A0A6L3ST95)
  UDP-N-acetyl-alpha-D-muramoyl-L-alanine + D-glutamate + ATP = UDP-N-acetyl-alpha-D-muramoyl-L-alanyl-D-glutamate + ADP + phosphate + H(+) [RHEA:16429]
Member: UDP-N-acetylglucosamine 1-carboxyvinyltransferase (EC 2.5.1.7). Genes: murA (F6X53_24475, A0A6L3SVM2)
  phosphoenolpyruvate + UDP-N-acetyl-alpha-D-glucosamine = UDP-N-acetyl-3-O-(1-carboxyvinyl)-alpha-D-glucosamine + phosphate [RHEA:18681]
Member: UDP-N-acetylmuramate--L-alanine ligase (EC 6.3.2.8). Genes: murC (F6X53_23660, A0A6L3SZT3)
  UDP-N-acetyl-alpha-D-muramate + L-alanine + ATP = UDP-N-acetyl-alpha-D-muramoyl-L-alanine + ADP + phosphate + H(+) [RHEA:23372]
Member: UDP-N-acetylmuramoyl-L-alanyl-D-glutamate--2,6-diaminopimelate ligase (EC 6.3.2.13). Genes: murE (F6X53_23630, A0A6L3SW24)
  UDP-N-acetyl-alpha-D-muramoyl-L-alanyl-D-glutamate + meso-2,6-diaminopimelate + ATP = UDP-N-acetyl-alpha-D-muramoyl-L-alanyl-gamma-D-glutamyl-meso-2,6-diaminopimelate + ADP + phosphate + H(+) [RHEA:23676]
Member: peptidoglycan glycosyltransferase (EC 2.4.99.28). Genes: F6X53_27435 (A0A6L3SQD2), F6X53_12150 (A0A6L3T079), mtgA (F6X53_07425, A0A6L3T0L6), pbpC (F6X53_18480, A0A6L3T313), F6X53_02575 (A0A6L3T3G7), F6X53_06490 (A0A6L3T563), F6X53_01350 (A0A6L3T864)
  [GlcNAc-(1->4)-Mur2Ac(oyl-L-Ala-gamma-D-Glu-L-Lys-D-Ala-D-Ala)](n)-di-trans,octa-cis-undecaprenyl diphosphate + beta-D-GlcNAc-(1->4)-Mur2Ac(oyl-L-Ala-gamma-D-Glu-L-Lys-D-Ala-D-Ala)-di-trans,octa-cis-undecaprenyl diphosphate = [GlcNAc-(1->4)-Mur2Ac(oyl-L-Ala-gamma-D-Glu-L-Lys-D-Ala-D-Ala)](n+1)-di-trans,octa-cis-undecaprenyl diphosphate + di-trans,octa-cis-undecaprenyl diphosphate + H(+) [RHEA:23708]
Member: UDP-N-acetylmuramoyl-tripeptide--D-alanyl-D-alanine ligase (EC 6.3.2.10). Genes: murF (F6X53_23635, A0A6L3SS37)
  D-alanyl-D-alanine + UDP-N-acetyl-alpha-D-muramoyl-L-alanyl-gamma-D-glutamyl-meso-2,6-diaminopimelate + ATP = UDP-N-acetyl-alpha-D-muramoyl-L-alanyl-gamma-D-glutamyl-meso-2,6-diaminopimeloyl-D-alanyl-D-alanine + ADP + phosphate + H(+) [RHEA:28374]
Member: phospho-N-acetylmuramoyl-pentapeptide-transferase (EC 2.7.8.13). Genes: mraY (F6X53_23640, A0A6L3SSF5)
  UDP-N-acetyl-alpha-D-muramoyl-L-alanyl-gamma-D-glutamyl-meso-2,6-diaminopimeloyl-D-alanyl-D-alanine + di-trans,octa-cis-undecaprenyl phosphate = di-trans,octa-cis-undecaprenyl diphospho-N-acetyl-alpha-D-muramoyl-L-alanyl-D-glutamyl-meso-2,6-diaminopimeloyl-D-alanyl-D-alanine + UMP [RHEA:28386]
Member: undecaprenyldiphospho-muramoylpentapeptide beta-N-acetylglucosaminyltransferase (EC 2.4.1.227). Genes: murG (F6X53_23655, A0A6L3SW63)
  di-trans,octa-cis-undecaprenyl diphospho-N-acetyl-alpha-D-muramoyl-L-alanyl-D-glutamyl-meso-2,6-diaminopimeloyl-D-alanyl-D-alanine + UDP-N-acetyl-alpha-D-glucosamine = di-trans,octa-cis-undecaprenyl diphospho-[N-acetyl-alpha-D-glucosaminyl-(1->4)]-N-acetyl-alpha-D-muramoyl-L-alanyl-D-glutamyl-meso-2,6-diaminopimeloyl-D-alanyl-D-alanine + UDP + H(+) [RHEA:31227]
Other members. Genes: F6X53_26145 (A0A6L3SQY2), F6X53_26205 (A0A6L3SRZ5), F6X53_21235 (A0A6L3SU68), F6X53_22250 (A0A6L3SVP3), F6X53_20015 (A0A6L3SW70), F6X53_17005 (A0A6L3SX69), F6X53_21125 (A0A6L3SXR6), F6X53_26570 (A0A6L3SXU0), F6X53_15125 (A0A6L3SY27), F6X53_12405 (A0A6L3SYT2), F6X53_17905 (A0A6L3SZ79), F6X53_18140 (A0A6L3SZA6), F6X53_18170 (A0A6L3SZM0), F6X53_09920 (A0A6L3T0W5), F6X53_12565 (A0A6L3T234), F6X53_08765 (A0A6L3T287), F6X53_07790 (A0A6L3T2R9), F6X53_02545 (A0A6L3T418), murJ (F6X53_15490, A0A6L3T4I1), F6X53_00205 (A0A6L3T7N7)
